Organism: Boseongicola aestuarii. Proteins placed by automatic annotation (unreviewed entries).

Sub-pathway: dUMP from dCTP (dUTP route)
Step 2 of 2: dUTP diphosphatase (EC 3.6.1.23). Genes: dut (BOA8489_02713, A0A238J1U1)
  dUTP + H2O = dUMP + diphosphate + H(+) [RHEA:10248]

Pathway: dUMP biosynthesis (pyrimidine metabolism) in Boseongicola aestuarii.
